Protoheme biosynthesis in Rhizobium oryziradicis

Class: Porphyrin-containing compound metabolism. Proteins placed by automatic annotation (unreviewed entries).

Sub-pathway: protoheme from protoporphyrin-IX
Step 1 of 1: protoporphyrin ferrochelatase (EC 4.98.1.1); coproporphyrin ferrochelatase (EC 4.99.1.9). Genes: hemH (BJF95_05680, A0A1Q8ZPT5)
  heme b + 2 H(+) = protoporphyrin IX + Fe(2+) [RHEA:22584]
  Fe-coproporphyrin III + 2 H(+) = coproporphyrin III + Fe(2+) [RHEA:49572]
